Secondary metabolism > terpenoids > carotenoid biosynthesis > carotenes > lycopene beta cyclase (LCY-b)
Lonicera japonica, MapMan bin assignment (PLAZA 5.0)

Identifier: 9.1.6.1.6
Parent bin: Secondary metabolism > terpenoids > carotenoid biosynthesis > carotenes

Genes assigned to this bin (2):
- Lj1P256T46
- Lj2P394T25
